Arginine biosynthesis in Aulosira laxa NIES-50

Genome GCA_002368055.1 (Cyanobacteriota); 11 of 12 orthologous groups present.

- ArgA, N-acetylglutamate synthase (COG1246; EC 2.3.1.1): NIES50_22780 (BAZ73712.1, 156 aa), NIES50_28380 (BAZ74267.1, 155 aa), NIES50_36200 (BAZ75040.1, 154 aa), NIES50_39150 (BAZ75333.1, 147 aa), NIES50_64650 (BAZ77832.1, 172 aa)
- ArgJ, Glutamate N-acetyltransferase (ornithine transacetylase) (COG1364; EC 2.3.1.1;EC 2.3.1.35): NIES50_40160 (BAZ75433.1, 387 aa), NIES50_44260 (BAZ75835.1, 413 aa)
- ArgB, N-acetylglutamate kinase (COG0548; EC 2.7.2.8): NIES50_13240 (BAZ72769.1, 297 aa)
- ArgC, N-acetyl-gamma-glutamylphosphate reductase (COG0002; EC 1.2.1.38): NIES50_10720 (BAZ72518.1, 352 aa)
- ArgD, Acetylornithine aminotransferase (COG0160; EC 2.6.1.11): NIES50_51400 (BAZ76542.1, 432 aa)
- ArgD, Acetylornithine aminotransferase (COG4992; EC 2.6.1.11;EC 2.6.1.17): NIES50_10990 (BAZ72545.1, 427 aa)
- CarA, Carbamoylphosphate synthase small subunit (COG0505; EC 6.3.5.5): NIES50_64870 (BAZ77854.1, 387 aa)
- CarB, Carbamoylphosphate synthase large subunit (COG0458; EC 6.3.5.5): NIES50_06550 (BAZ72102.1, 422 aa), NIES50_30020 (BAZ74428.1, 1086 aa)
- ArgF, Ornithine carbamoyltransferase (COG0078; EC 2.1.3.3): NIES50_45340 (BAZ75937.1, 306 aa)
- ArgG, Argininosuccinate synthase (COG0137; EC 6.3.4.5): NIES50_16860 (BAZ73127.1, 399 aa)
- ArgH, Argininosuccinate lyase (COG0165; EC 4.3.2.1): NIES50_29690 (BAZ74395.1, 461 aa)
Not found in this genome: ArgE (COG0624)
